Organism: Trichoderma reesei QM6a. Proteins placed by automatic annotation (unreviewed entries).

Sub-pathway: malonyl-CoA from acetyl-CoA
Step 1 of 1: biotin carboxylase (EC 6.3.4.14); acetyl-CoA carboxylase (EC 6.4.1.2). Genes: TRIREDRAFT_81110 (G0RT06)
  N(6)-biotinyl-L-lysyl-[protein] + hydrogencarbonate + ATP = N(6)-carboxybiotinyl-L-lysyl-[protein] + ADP + phosphate + H(+) [RHEA:13501]
  hydrogencarbonate + acetyl-CoA + ATP = malonyl-CoA + ADP + phosphate + H(+) [RHEA:11308]

Pathway: malonyl-CoA biosynthesis (lipid metabolism) in Trichoderma reesei QM6a.
